Organism: Dialister invisus DSM 15470. Proteins placed by automatic annotation (unreviewed entries).

Sub-pathway: D-glyceraldehyde 3-phosphate and acetaldehyde from 2-deoxy-alpha-D-ribose 1-phosphate
Step 2 of 2: deoxyribose-phosphate aldolase (EC 4.1.2.4). Genes: deoC (GCWU000321_01428, C9LPE9)
  2-deoxy-D-ribose 5-phosphate = D-glyceraldehyde 3-phosphate + acetaldehyde [RHEA:12821]

Pathway: 2-deoxy-D-ribose 1-phosphate degradation (carbohydrate degradation) in Dialister invisus DSM 15470.
